EMBL GEMs Roseomonas aerilata DSM 19363: Methylglyoxal Metabolism
Organism: Roseomonas aerilata DSM 19363
5 reactions and 8 genes.
The model file names no subsystems; reactions are grouped by the subsystem or pathway that their identifiers have in BiGG, VMH, KEGG or MetaCyc, so a group may be only a fragment of its pathway.

reaction | equation | compartment | EC | gene rule | PMID
LCARR: Lacaldehyde reductase (R-propane-1,2-diol forming) | H+ + D-Lactaldehyde + Nicotinamide adenine dinucleotide - reduced ⇌ (R)-Propane-1,2-diol + Nicotinamide adenine dinucleotide | cytosol | 1.1.1.77 | WP_043834799.1 | -
MGSA: Methylglyoxal synthase | Dihydroxyacetone phosphate → Methylglyoxal + Phosphate | cytosol | 4.2.3.3 | none (spontaneous) | -
ALR2: Aldose reductase (methylglyoxal) | H+ + Methylglyoxal + Nicotinamide adenine dinucleotide phosphate - reduced → Acetol + Nicotinamide adenine dinucleotide phosphate | cytosol | 1.1.1.- | WP_043830171.1 or WP_043831771.1 or WP_052402424.1 | -
LGTHL: Lactoylglutathione lyase | Reduced glutathione + Methylglyoxal → (R)-S-Lactoylglutathione | cytosol | 4.4.1.5 | WP_043831198.1 | -
GLYOX: Hydroxyacylglutathione hydrolase | H2O + (R)-S-Lactoylglutathione → Reduced glutathione + H+ + D-Lactate | cytosol | 3.1.2.6 | WP_043832012.1 or WP_043837632.1 or WP_052402535.1 | -

Genes: WP_043830171.1, WP_043831771.1, WP_052402424.1, WP_043832012.1, WP_043837632.1, WP_052402535.1, WP_043834799.1, WP_043831198.1